One subsystem of EMBL GEMs Aidingimonas halophila DSM 19219, a genome-scale metabolic model of Aidingimonas halophila DSM 19219: 15 reactions and 26 genes.
The model file names no subsystems; reactions are grouped by the subsystem or pathway that their identifiers have in BiGG, VMH, KEGG or MetaCyc, so a group may be only a fragment of its pathway.

reaction | equation | compartment | EC | gene rule | PMID
Alcohol dehydrogenase (ethanol, NADP) | Ethanol + NADP+ <-> Acetaldehyde + H+ + NADPH | cytosol | 1.1.1.1, 1.1.1.184, 1.1.1.2 | WP_092568329.1 or WP_092570771.1 | -
Enolase | D-Glycerate 2-phosphate <-> H2O + Phosphoenolpyruvate | cytosol | 4.2.1.11 | WP_092568436.1 | -
Pyruvate kinase | ADP + H+ + Phosphoenolpyruvate -> ATP + Pyruvate | cytosol | 2.7.1.40 | WP_092567552.1 or WP_092570302.1 | -
L-lactate dehydrogenase | L-Lactate + NAD+ <-> H+ + NADH + Pyruvate | cytosol | 1.1.1.27 | WP_092568724.1 | -
Pyruvate dehydrogenase | CoA + NAD+ + Pyruvate -> Acetyl-CoA + CO2 + NADH | cytosol | 2.3.1.12 | (WP_092568290.1 and WP_092568291.1 and WP_092570866.1) or (WP_092568290.1 and WP_092568291.1 and WP_092570903.1) | -
Pyruvate-ferredoxin oxidoreductase | CoA + Pyruvate + 2 Oxidized ferredoxin -> Acetyl-CoA + CO2 + H+ + 2 Reduced ferredoxin | cytosol | 1.2.7.1, 1.2.7.11 | - | -
Phosphoenolpyruvate synthase | ATP + H2O + Pyruvate -> AMP + 2 H+ + Phosphoenolpyruvate + Phosphate | cytosol | 2.7.9.2 | WP_092569521.1 | -
Fructose-bisphosphate aldolase | D-Fructose 1,6-bisphosphate <-> Dihydroxyacetone phosphate + Glyceraldehyde 3-phosphate | cytosol | 4.1.2.13 | WP_092571510.1 or WP_092571523.1 | -
Triose-phosphate isomerase | Dihydroxyacetone phosphate <-> Glyceraldehyde 3-phosphate | cytosol | 5.3.1.1 | WP_092568975.1 or WP_092571502.1 | -
Glyceraldehyde-3-phosphate dehydrogenase | Glyceraldehyde 3-phosphate + NAD+ + Phosphate <-> 3-Phospho-D-glyceroyl phosphate + H+ + NADH | cytosol | 1.2.1.59 | WP_092567860.1 or WP_092569412.1 or WP_092571055.1 | -
Glyceraldehyde-3-phosphate dehydrogenase (NAD(P)+) (phosphorylating) | 3-Phospho-D-glyceroyl phosphate + H+ + NADPH -> Glyceraldehyde 3-phosphate + NADP+ + Phosphate | cytosol | 1.2.1.59 | WP_092571055.1 | -
Phosphoglycerate kinase | 3-Phospho-D-glycerate + ATP <-> 3-Phospho-D-glyceroyl phosphate + ADP | cytosol | 2.7.2.3 | WP_092568975.1 or WP_092571512.1 | -
Hexokinase (D-glucose:ATP) | ATP + D-Glucose -> ADP + D-Glucose 6-phosphate + H+ | cytosol | 2.7.1.2 | WP_092567862.1 or WP_092569873.1 or WP_092571474.1 | -
Glucose-6-phosphate isomerase | D-Glucose 6-phosphate <-> D-Fructose 6-phosphate | cytosol | 5.3.1.9 | WP_092567865.1 | -
Phosphoglycerate mutase | D-Glycerate 2-phosphate <-> 3-Phospho-D-glycerate | cytosol | 5.4.2.12 | WP_092568737.1 or WP_092568786.1 or WP_092568860.1 | -

Genes: WP_092568329.1, WP_092570771.1, WP_092568436.1, WP_092571510.1, WP_092571523.1, WP_092567860.1, WP_092569412.1, WP_092571055.1, WP_092567862.1, WP_092569873.1, WP_092571474.1, WP_092568724.1, WP_092568290.1, WP_092568291.1, WP_092570866.1, WP_092570903.1, WP_092567865.1, WP_092568975.1, WP_092571512.1, WP_092568737.1, WP_092568786.1, WP_092568860.1, WP_092569521.1, WP_092567552.1, WP_092570302.1, WP_092571502.1

Subsystem: Glycolysis / Gluconeogenesis